Organism: Cardinalis cardinalis. Proteins placed by automatic annotation (unreviewed entries).

Sub-pathway: pyruvate from L-alanine
Step 1 of 1: alanine transaminase (EC 2.6.1.2). Genes: Gpt2 (CARCAR_R01801, A0A7K5MDP9)
  L-alanine + 2-oxoglutarate = pyruvate + L-glutamate [RHEA:19453]

Pathway: L-alanine degradation via transaminase pathway (amino-acid degradation) in Cardinalis cardinalis.
